Regulon: SapurV1A.0282s0070 targets
Species: Salix purpurea
Database: PlantRegMap
Method: promoter scan with the factor's binding motif, no further support

Genes with the motif in their promoter (512):
SapurV1A.0018s0110, SapurV1A.1786s0040, SapurV1A.0007s0470, SapurV1A.0782s0040, SapurV1A.0574s0180, SapurV1A.0105s0220, SapurV1A.1461s0030, SapurV1A.0067s0110, SapurV1A.0606s0010, SapurV1A.0020s0520, SapurV1A.1029s0080, SapurV1A.1016s0080, SapurV1A.0342s0180, SapurV1A.0008s0600, SapurV1A.0577s0040, SapurV1A.0367s0050, SapurV1A.0006s1490, SapurV1A.0673s0090, SapurV1A.1566s0020, SapurV1A.0751s0180, SapurV1A.0155s0370, SapurV1A.0043s0330, SapurV1A.0031s0340, SapurV1A.1200s0060, SapurV1A.1334s0010,
SapurV1A.0155s0360, SapurV1A.0254s0140, SapurV1A.5133s0020, SapurV1A.0522s0010, SapurV1A.0976s0020, SapurV1A.0001s1650, SapurV1A.0523s0030, SapurV1A.3678s0010, SapurV1A.3131s0030, SapurV1A.0038s0830, SapurV1A.0102s0210, SapurV1A.2273s0030, SapurV1A.0031s0330, SapurV1A.0241s0250, SapurV1A.0160s0260, SapurV1A.0018s0890, SapurV1A.0037s0300, SapurV1A.0569s0030, SapurV1A.0494s0030, SapurV1A.0605s0010, SapurV1A.0614s0140, SapurV1A.0775s0160, SapurV1A.0607s0250, SapurV1A.0083s0440, SapurV1A.1017s0060,
SapurV1A.2354s0020, SapurV1A.0664s0130, SapurV1A.0237s0110, SapurV1A.0433s0040, SapurV1A.1573s0080, SapurV1A.3518s0020, SapurV1A.0234s0180, SapurV1A.0278s0080, SapurV1A.0003s0180, SapurV1A.0001s0780, SapurV1A.0523s0100, SapurV1A.0310s0200, SapurV1A.0684s0150, SapurV1A.3052s0020, SapurV1A.0263s0300, SapurV1A.2078s0020, SapurV1A.0279s0360, SapurV1A.0264s0340, SapurV1A.0237s0240, SapurV1A.1149s0090, SapurV1A.0554s0270, SapurV1A.0629s0120, SapurV1A.0501s0040, SapurV1A.1248s0030, SapurV1A.2016s0020,
SapurV1A.0858s0100, SapurV1A.0129s0190, SapurV1A.0787s0040, SapurV1A.0146s0120, SapurV1A.1059s0070, SapurV1A.0162s0280, SapurV1A.3218s0010, SapurV1A.0009s0330, SapurV1A.0802s0030, SapurV1A.2367s0020, SapurV1A.0674s0060, SapurV1A.0333s0210, SapurV1A.1158s0070, SapurV1A.0084s0380, SapurV1A.0114s0510, SapurV1A.0625s0080, SapurV1A.2722s0040, SapurV1A.3041s0010, SapurV1A.0311s0130, SapurV1A.0060s0180, SapurV1A.0779s0060, SapurV1A.1564s0060, SapurV1A.0040s0050, SapurV1A.1506s0050, SapurV1A.0873s0040,
SapurV1A.0952s0080, SapurV1A.0036s0270, SapurV1A.0314s0080, SapurV1A.0088s0080, SapurV1A.0609s0190, SapurV1A.0168s0170, SapurV1A.0298s0260, SapurV1A.5166s0010, SapurV1A.0001s1120, SapurV1A.0122s0050, SapurV1A.0025s0760, SapurV1A.0703s0050, SapurV1A.0021s0410, SapurV1A.0282s0030, SapurV1A.0371s0100, SapurV1A.0733s0150, SapurV1A.0015s0410, SapurV1A.0003s0080, SapurV1A.0262s0310, SapurV1A.0177s0030, SapurV1A.1449s0030, SapurV1A.0651s0020, SapurV1A.2013s0020, SapurV1A.4260s0020, SapurV1A.0742s0110,
SapurV1A.0024s0800, SapurV1A.0090s0140, SapurV1A.0165s0240, SapurV1A.0305s0050, SapurV1A.0187s0060, SapurV1A.0423s0120, SapurV1A.0487s0170, SapurV1A.0530s0130, SapurV1A.0218s0510, SapurV1A.0019s1140, SapurV1A.0065s0560, SapurV1A.0003s0410, SapurV1A.0773s0090, SapurV1A.0939s0080, SapurV1A.0031s0470, SapurV1A.0181s0160, SapurV1A.0227s0160, SapurV1A.0306s0260, SapurV1A.0038s0610, SapurV1A.0307s0160, SapurV1A.0069s0380, SapurV1A.0022s0470, SapurV1A.0508s0240, SapurV1A.1496s0100, SapurV1A.0154s0050,
SapurV1A.0227s0290, SapurV1A.0006s0170, SapurV1A.1433s0070, SapurV1A.0233s0090, SapurV1A.0262s0110, SapurV1A.0015s0970, SapurV1A.0180s0040, SapurV1A.1202s0070, SapurV1A.0730s0100, SapurV1A.0975s0060, SapurV1A.0282s0280, SapurV1A.0014s0460, SapurV1A.0086s0270, SapurV1A.0056s0710, SapurV1A.0779s0190, SapurV1A.0371s0110, SapurV1A.0192s0260, SapurV1A.0701s0130, SapurV1A.1774s0010, SapurV1A.0006s0890, SapurV1A.1954s0020, SapurV1A.2268s0010, SapurV1A.1110s0130, SapurV1A.0539s0150, SapurV1A.1760s0020,
SapurV1A.1114s0050, SapurV1A.0407s0060, SapurV1A.0171s0290, SapurV1A.0069s0280, SapurV1A.0036s0020, SapurV1A.0006s0850, SapurV1A.1655s0010, SapurV1A.0403s0020, SapurV1A.0270s0070, SapurV1A.0139s0140, SapurV1A.1655s0050, SapurV1A.0241s0050, SapurV1A.3309s0020, SapurV1A.1309s0010, SapurV1A.0493s0020, SapurV1A.0930s0070, SapurV1A.0061s0170, SapurV1A.0009s1330, SapurV1A.0240s0180, SapurV1A.0493s0030, SapurV1A.0728s0040, SapurV1A.1190s0100, SapurV1A.1905s0020, SapurV1A.1150s0100, SapurV1A.1383s0130,
SapurV1A.0533s0180, SapurV1A.0035s0280, SapurV1A.0641s0070, SapurV1A.0002s0270, SapurV1A.0659s0050, SapurV1A.2624s0010, SapurV1A.0923s0200, SapurV1A.0577s0050, SapurV1A.0564s0070, SapurV1A.0136s0050, SapurV1A.0284s0010, SapurV1A.0952s0030, SapurV1A.0673s0140, SapurV1A.0464s0160, SapurV1A.0359s0200, SapurV1A.4001s0010, SapurV1A.0759s0150, SapurV1A.0450s0220, SapurV1A.0886s0060, SapurV1A.0066s0510, SapurV1A.5050s0010, SapurV1A.0957s0150, SapurV1A.0889s0010, SapurV1A.2069s0040, SapurV1A.0004s0230,
SapurV1A.0039s0500, SapurV1A.5706s0010, SapurV1A.1703s0010, SapurV1A.0331s0080, SapurV1A.0003s0190, SapurV1A.5699s0010, SapurV1A.3633s0010, SapurV1A.0294s0020, SapurV1A.1474s0030, SapurV1A.0923s0150, SapurV1A.0899s0030, SapurV1A.0862s0130, SapurV1A.0557s0160, SapurV1A.0018s0120, SapurV1A.3089s0030, SapurV1A.0215s0420, SapurV1A.0191s0060, SapurV1A.0024s0310, SapurV1A.6276s0030, SapurV1A.0756s0070, SapurV1A.2240s0010, SapurV1A.0544s0250, SapurV1A.0024s0070, SapurV1A.1785s0040, SapurV1A.0419s0270,
SapurV1A.0594s0120, SapurV1A.0018s0630, SapurV1A.0025s0920, SapurV1A.0520s0070, SapurV1A.0161s0220, SapurV1A.1403s0080, SapurV1A.0618s0120, SapurV1A.0359s0270, SapurV1A.0931s0010, SapurV1A.0576s0010, SapurV1A.0002s0840, SapurV1A.1340s0010, SapurV1A.1176s0220, SapurV1A.0006s0310, SapurV1A.0114s0280, SapurV1A.0283s0050, SapurV1A.0042s0690, SapurV1A.1897s0040, SapurV1A.1866s0020, SapurV1A.0549s0100, SapurV1A.1248s0040, SapurV1A.0073s0190, SapurV1A.0289s0220, SapurV1A.0167s0330, SapurV1A.0019s0040,
SapurV1A.0081s0030, SapurV1A.0430s0100, SapurV1A.0667s0040, SapurV1A.0014s0690, SapurV1A.1989s0020, SapurV1A.0855s0100, SapurV1A.0003s0120, SapurV1A.0044s0110, SapurV1A.0283s0190, SapurV1A.0047s0740, SapurV1A.0583s0100, SapurV1A.1594s0030, SapurV1A.0362s0300, SapurV1A.0626s0050, SapurV1A.2946s0020, SapurV1A.0756s0050, SapurV1A.1790s0040, SapurV1A.0964s0030, SapurV1A.0554s0060, SapurV1A.2707s0010, SapurV1A.0140s0330, SapurV1A.0351s0120, SapurV1A.0617s0070, SapurV1A.4809s0010, SapurV1A.1210s0040,
SapurV1A.1055s0140, SapurV1A.0045s0620, SapurV1A.1389s0060, SapurV1A.0039s0710, SapurV1A.0116s0050, SapurV1A.0192s0360, SapurV1A.0614s0130, SapurV1A.1286s0030, SapurV1A.0060s0310, SapurV1A.0072s0530, SapurV1A.0666s0010, SapurV1A.0295s0100, SapurV1A.1081s0060, SapurV1A.0923s0010, SapurV1A.1829s0070, SapurV1A.0136s0010, SapurV1A.0209s0090, SapurV1A.0248s0130, SapurV1A.0843s0180, SapurV1A.0875s0010, SapurV1A.0020s0290, SapurV1A.1429s0060, SapurV1A.1172s0070, SapurV1A.0499s0070, SapurV1A.2556s0010,
SapurV1A.0384s0120, SapurV1A.0101s0450, SapurV1A.2486s0010, SapurV1A.4808s0020, SapurV1A.0122s0060, SapurV1A.1671s0040, SapurV1A.0896s0010, SapurV1A.0002s0780, SapurV1A.0412s0050, SapurV1A.1760s0030, SapurV1A.0019s0630, SapurV1A.0942s0020, SapurV1A.0020s0450, SapurV1A.0032s0600, SapurV1A.0608s0220, SapurV1A.0017s0380, SapurV1A.0261s0110, SapurV1A.2871s0020, SapurV1A.0595s0120, SapurV1A.0126s0190, SapurV1A.2748s0010, SapurV1A.0569s0190, SapurV1A.0215s0440, SapurV1A.1171s0150, SapurV1A.0262s0130,
SapurV1A.0697s0110, SapurV1A.1160s0110, SapurV1A.0245s0170, SapurV1A.0114s0270, SapurV1A.0001s0100, SapurV1A.0018s0180, SapurV1A.0319s0140, SapurV1A.2162s0020, SapurV1A.2900s0030, SapurV1A.0640s0210, SapurV1A.0154s0020, SapurV1A.2838s0010, SapurV1A.0718s0010, SapurV1A.0604s0110, SapurV1A.1798s0010, SapurV1A.0005s1240, SapurV1A.0599s0050, SapurV1A.0117s0300, SapurV1A.0186s0300, SapurV1A.0095s0380, SapurV1A.0127s0070, SapurV1A.0585s0110, SapurV1A.0196s0240, SapurV1A.1105s0100, SapurV1A.1507s0020,
SapurV1A.0725s0010, SapurV1A.0253s0390, SapurV1A.0161s0040, SapurV1A.0643s0100, SapurV1A.0580s0110, SapurV1A.0014s0700, SapurV1A.0134s0300, SapurV1A.0226s0040, SapurV1A.0728s0060, SapurV1A.1271s0020, SapurV1A.0249s0270, SapurV1A.1149s0050, SapurV1A.0028s0100, SapurV1A.3359s0010, SapurV1A.0317s0320, SapurV1A.0168s0420, SapurV1A.0319s0180, SapurV1A.0194s0210, SapurV1A.0985s0140, SapurV1A.0543s0020, SapurV1A.0001s0280, SapurV1A.4781s0010, SapurV1A.1000s0020, SapurV1A.0246s0170, SapurV1A.1386s0030,
SapurV1A.0070s0030, SapurV1A.0185s0120, SapurV1A.1447s0090, SapurV1A.0445s0150, SapurV1A.1205s0030, SapurV1A.0284s0050, SapurV1A.0164s0250, SapurV1A.1164s0090, SapurV1A.0796s0040, SapurV1A.0266s0500, SapurV1A.1781s0040, SapurV1A.1719s0040, SapurV1A.0166s0350, SapurV1A.0248s0350, SapurV1A.1065s0080, SapurV1A.0800s0130, SapurV1A.0016s0890, SapurV1A.1457s0010, SapurV1A.0324s0120, SapurV1A.0397s0010, SapurV1A.3409s0030, SapurV1A.0016s0880, SapurV1A.0773s0100, SapurV1A.0460s0210, SapurV1A.0140s0390,
SapurV1A.1665s0030, SapurV1A.0309s0220, SapurV1A.0038s0590, SapurV1A.0504s0240, SapurV1A.0609s0010, SapurV1A.0002s0880, SapurV1A.0069s0290, SapurV1A.3131s0010, SapurV1A.0155s0160, SapurV1A.0663s0040, SapurV1A.0289s0330, SapurV1A.0487s0280, SapurV1A.0225s0350, SapurV1A.0036s0110, SapurV1A.0633s0270, SapurV1A.3449s0020, SapurV1A.0006s0740, SapurV1A.0249s0140, SapurV1A.0228s0070, SapurV1A.0111s0040, SapurV1A.0520s0090, SapurV1A.0453s0160, SapurV1A.0450s0200, SapurV1A.1210s0030, SapurV1A.0956s0090,
SapurV1A.0070s0320, SapurV1A.0203s0280, SapurV1A.0101s0110, SapurV1A.1000s0030, SapurV1A.0042s0370, SapurV1A.1287s0030, SapurV1A.0345s0320, SapurV1A.1427s0020, SapurV1A.0951s0040, SapurV1A.1171s0070, SapurV1A.0418s0270, SapurV1A.0261s0100, SapurV1A.0001s0790, SapurV1A.0611s0130, SapurV1A.0086s0150, SapurV1A.2349s0050, SapurV1A.0158s0050, SapurV1A.1427s0070, SapurV1A.0390s0080, SapurV1A.0962s0130, SapurV1A.2970s0020, SapurV1A.0052s0250, SapurV1A.0006s0450, SapurV1A.0298s0040, SapurV1A.0143s0030,
SapurV1A.0014s1070, SapurV1A.0395s0140, SapurV1A.1016s0070, SapurV1A.0009s1290, SapurV1A.0660s0120, SapurV1A.7246s0010, SapurV1A.0312s0030, SapurV1A.0514s0290, SapurV1A.0056s0090, SapurV1A.0012s0950, SapurV1A.0023s1060, SapurV1A.0009s0740, SapurV1A.0363s0170, SapurV1A.0047s0150, SapurV1A.0131s0040, SapurV1A.0137s0060, SapurV1A.0191s0340, SapurV1A.2550s0010, SapurV1A.1809s0030, SapurV1A.0133s0460, SapurV1A.0149s0230, SapurV1A.0233s0340, SapurV1A.0493s0270, SapurV1A.0095s0730, SapurV1A.0015s0510,
SapurV1A.2780s0020, SapurV1A.0012s0340, SapurV1A.0006s0020, SapurV1A.0015s0420, SapurV1A.0014s1210, SapurV1A.0637s0190, SapurV1A.0730s0070, SapurV1A.0001s1140, SapurV1A.0124s0100, SapurV1A.0068s0540, SapurV1A.6030s0010, SapurV1A.0024s0580
